A KEGG organism pathway
Organism: Halobacillus salinarum (Prokaryotes > Bacteria > Bacilli > Halobacillus)
Projected from a reference pathway through KEGG orthologs, so not all of it need apply to this organism.
Only part of this genome's gene assignments is listed here.

Reaction sequence 1:
1) Pyruvate + Thiamin diphosphate => 2-(alpha-Hydroxyethyl)thiamine diphosphate. Pyruvate + Thiamin diphosphate <=> 2-(alpha-Hydroxyethyl)thiamine diphosphate + CO2 (R00014, EC 1.2.4.1). Catalysed by pyruvate dehydrogenase E1 component subunit alpha: pdhA (MUN89_14770); pyruvate dehydrogenase E1 component subunit beta: MUN89_08185, MUN89_14765.
2) 2-(alpha-Hydroxyethyl)thiamine diphosphate + Enzyme N6-(lipoyl)lysine <=> [Dihydrolipoyllysine-residue acetyltransferase] S-acetyldihydrolipoyllysine + Thiamin diphosphate (R03270, EC 1.2.4.1). Catalysed by pyruvate dehydrogenase E1 component subunit alpha: pdhA; pyruvate dehydrogenase E1 component subunit beta: MUN89_08185, MUN89_14765.
3) [Dihydrolipoyllysine-residue acetyltransferase] S-acetyldihydrolipoyllysine => Acetyl-CoA + Enzyme N6-(dihydrolipoyl)lysine. Acetyl-CoA + Enzyme N6-(dihydrolipoyl)lysine <=> CoA + [Dihydrolipoyllysine-residue acetyltransferase] S-acetyldihydrolipoyllysine (R02569, EC 2.3.1.12). Catalysed by pyruvate dehydrogenase E2 component (dihydrolipoyllysine-residue acetyltransferase): MUN89_14760.
  Alternative to steps 1-3: Pyruvate => Acetyl-CoA. Pyruvate + CoA + NAD+ <=> Acetyl-CoA + CO2 + NADH + H+ (R00209, EC 1.2.1.104). Catalysed by pyruvate dehydrogenase E1 component subunit alpha: pdhA; pyruvate dehydrogenase E1 component subunit beta: MUN89_08185, MUN89_14765; dihydrolipoyl dehydrogenase: lpdA (MUN89_11360), lpdA (MUN89_14755); pyruvate dehydrogenase E2 component (dihydrolipoyllysine-residue acetyltransferase): MUN89_14760.
4) Enzyme N6-(dihydrolipoyl)lysine <=> Enzyme N6-(lipoyl)lysine. Enzyme N6-(dihydrolipoyl)lysine + NAD+ <=> Enzyme N6-(lipoyl)lysine + NADH + H+ (R07618, EC 1.8.1.4). Catalysed by dihydrolipoyl dehydrogenase: lpdA.

Reaction sequence 2:
1) Octanoyl-[acp] => [Glycine cleavage system H]-N6-octanoyl-L-lysine. Octanoyl-[acp] + Glycine cleavage system H <=> [Glycine cleavage system H]-N6-octanoyl-L-lysine + Acyl-carrier protein (R12428, EC 2.3.1.181). Catalysed by lipoyl(octanoyl) transferase: MUN89_17170.
2) [Glycine cleavage system H]-N6-octanoyl-L-lysine => Dihydrolipoylprotein. [Glycine cleavage system H]-N6-octanoyl-L-lysine + [Fe-S] cluster scaffold protein carrying a [4Fe-4S]2+ cluster + 2 S-Adenosyl-L-methionine + 2 Reduced [2Fe-2S] ferredoxin + 8 H+ <=> Dihydrolipoylprotein + [Fe-S] cluster scaffold protein + 2 Hydrogen sulfide + 4 Fe2+ + 2 L-Methionine + 2 5'-Deoxyadenosine + 2 Oxidized [2Fe-2S] ferredoxin (R12424, EC 2.8.1.8). Catalysed by lipoyl synthase: lipA (MUN89_17175).
3) Dihydrolipoylprotein => Enzyme N6-(dihydrolipoyl)lysine. Dihydrolipoylprotein + Lipoyl-carrier protein E2 <=> Glycine cleavage system H + Enzyme N6-(dihydrolipoyl)lysine (R12432, EC 2.3.1.204). Catalysed by lipoyl-[GcvH]:protein N-lipoyltransferase: MUN89_04920.

Reaction sequence 3 (genes listed for only part of it):
1) Glycine + Lipoylprotein <=> [Protein]-S8-aminomethyldihydrolipoyllysine + CO2 (R03425, EC 1.4.4.2). Catalysed by glycine cleavage system P protein (glycine dehydrogenase) subunit 1: gcvPA (MUN89_11140); glycine cleavage system P protein (glycine dehydrogenase) subunit 2: gcvPB (MUN89_11145).
2) [Protein]-S8-aminomethyldihydrolipoyllysine + Tetrahydrofolate <=> Dihydrolipoylprotein + 5,10-Methylenetetrahydrofolate + Ammonia. Reaction R04125.
3) Dihydrolipoylprotein <=> Lipoylprotein. Dihydrolipoylprotein + NAD+ <=> Lipoylprotein + NADH + H+ (R03815, EC 1.8.1.4). Catalysed by dihydrolipoyl dehydrogenase: lpdA.
4) From the substrate of step 2: Glycine + Tetrahydrofolate => Ammonia + 5,10-Methylenetetrahydrofolate. Glycine + Tetrahydrofolate + NAD+ <=> 5,10-Methylenetetrahydrofolate + Ammonia + CO2 + NADH + H+ (R01221, EC 1.4.1.27). Catalysed by glycine cleavage system P protein (glycine dehydrogenase) subunit 1: gcvPA; glycine cleavage system P protein (glycine dehydrogenase) subunit 2: gcvPB; dihydrolipoyl dehydrogenase: lpdA; glycine cleavage system H protein: gcvH (MUN89_08925).

Further reactions:
  [Lipoyl-carrier protein E2]-N6-octanoyl-L-lysine => Enzyme N6-(dihydrolipoyl)lysine. [Lipoyl-carrier protein E2]-N6-octanoyl-L-lysine + [Fe-S] cluster scaffold protein carrying a [4Fe-4S]2+ cluster + 2 S-Adenosyl-L-methionine + 2 Reduced [2Fe-2S] ferredoxin + 8 H+ <=> Enzyme N6-(dihydrolipoyl)lysine + [Fe-S] cluster scaffold protein + 2 Hydrogen sulfide + 4 Fe2+ + 2 L-Methionine + 2 5'-Deoxyadenosine + 2 Oxidized [2Fe-2S] ferredoxin (R12423, EC 2.8.1.8). Catalysed by lipoyl synthase: lipA.
  Links Enzyme N6-(dihydrolipoyl)lysine + 2-Methylpropanoyl-CoA and [Dihydrolipoyllysine-residue (2-methylpropanoyl)transferase] S-(2-methylpropanoyl)dihydrolipoyllysine. 2-Methylpropanoyl-CoA + Enzyme N6-(dihydrolipoyl)lysine <=> CoA + [Dihydrolipoyllysine-residue (2-methylpropanoyl)transferase] S-(2-methylpropanoyl)dihydrolipoyllysine (R02662, EC 2.3.1.168). Catalysed by 2-oxoisovalerate dehydrogenase E2 component (dihydrolipoyl transacylase): MUN89_11375.
  Links Enzyme N6-(dihydrolipoyl)lysine + (S)-2-Methylbutanoyl-CoA and [Dihydrolipoyllysine-residue (2-methylpropanoyl)transferase] S-(2-methylbutanoyl)dihydrolipoyllysine. (S)-2-Methylbutanoyl-CoA + Enzyme N6-(dihydrolipoyl)lysine <=> CoA + [Dihydrolipoyllysine-residue (2-methylpropanoyl)transferase] S-(2-methylbutanoyl)dihydrolipoyllysine (R03174, EC 2.3.1.168). Catalysed by 2-oxoisovalerate dehydrogenase E2 component (dihydrolipoyl transacylase): MUN89_11375.
  Links Enzyme N6-(dihydrolipoyl)lysine + 3-Methylbutanoyl-CoA and [Dihydrolipoyllysine-residue (2-methylpropanoyl)transferase] S-(3-methylbutanoyl)dihydrolipoyllysine. 3-Methylbutanoyl-CoA + Enzyme N6-(dihydrolipoyl)lysine <=> CoA + [Dihydrolipoyllysine-residue (2-methylpropanoyl)transferase] S-(3-methylbutanoyl)dihydrolipoyllysine (R04097, EC 2.3.1.168). Catalysed by 2-oxoisovalerate dehydrogenase E2 component (dihydrolipoyl transacylase): MUN89_11375.
  2-Oxoglutarate + Thiamin diphosphate => 3-Carboxy-1-hydroxypropyl-ThPP. 2-Oxoglutarate + Thiamin diphosphate <=> 3-Carboxy-1-hydroxypropyl-ThPP + CO2 (R00621, EC 1.2.4.2). Catalysed by 2-oxoglutarate dehydrogenase E1 component: MUN89_17145.
  3-Carboxy-1-hydroxypropyl-ThPP + Enzyme N6-(lipoyl)lysine <=> [Dihydrolipoyllysine-residue succinyltransferase] S-succinyldihydrolipoyllysine + Thiamin diphosphate (R03316, EC 1.2.4.2). Catalysed by 2-oxoglutarate dehydrogenase E1 component: MUN89_17145.
  Links Thiamin diphosphate + 3-Methyl-2-oxobutanoic acid and 2-Methyl-1-hydroxypropyl-ThPP. 3-Methyl-2-oxobutanoic acid + Thiamin diphosphate <=> 2-Methyl-1-hydroxypropyl-ThPP + CO2 (R07599, EC 1.2.4.4). Catalysed by 2-oxoisovalerate dehydrogenase E1 component subunit alpha: pdhA (MUN89_08180), MUN89_11365; 2-oxoisovalerate dehydrogenase E1 component subunit beta: MUN89_11370.
  Links 2-Methyl-1-hydroxypropyl-ThPP + Enzyme N6-(lipoyl)lysine and Thiamin diphosphate + [Dihydrolipoyllysine-residue (2-methylpropanoyl)transferase] S-(2-methylpropanoyl)dihydrolipoyllysine. 2-Methyl-1-hydroxypropyl-ThPP + Enzyme N6-(lipoyl)lysine <=> [Dihydrolipoyllysine-residue (2-methylpropanoyl)transferase] S-(2-methylpropanoyl)dihydrolipoyllysine + Thiamin diphosphate (R07600, EC 1.2.4.4). Catalysed by 2-oxoisovalerate dehydrogenase E1 component subunit alpha: pdhA, MUN89_11365; 2-oxoisovalerate dehydrogenase E1 component subunit beta: MUN89_11370.
  Links Thiamin diphosphate + 4-Methyl-2-oxopentanoate and 3-Methyl-1-hydroxybutyl-ThPP. 4-Methyl-2-oxopentanoate + Thiamin diphosphate <=> 3-Methyl-1-hydroxybutyl-ThPP + CO2 (R07601, EC 1.2.4.4). Catalysed by 2-oxoisovalerate dehydrogenase E1 component subunit alpha: pdhA, MUN89_11365; 2-oxoisovalerate dehydrogenase E1 component subunit beta: MUN89_11370.
  Links 3-Methyl-1-hydroxybutyl-ThPP + Enzyme N6-(lipoyl)lysine and Thiamin diphosphate + [Dihydrolipoyllysine-residue (2-methylpropanoyl)transferase] S-(3-methylbutanoyl)dihydrolipoyllysine. 3-Methyl-1-hydroxybutyl-ThPP + Enzyme N6-(lipoyl)lysine <=> [Dihydrolipoyllysine-residue (2-methylpropanoyl)transferase] S-(3-methylbutanoyl)dihydrolipoyllysine + Thiamin diphosphate (R07602, EC 1.2.4.4). Catalysed by 2-oxoisovalerate dehydrogenase E1 component subunit alpha: pdhA, MUN89_11365; 2-oxoisovalerate dehydrogenase E1 component subunit beta: MUN89_11370.
  Links Thiamin diphosphate + (S)-3-Methyl-2-oxopentanoic acid and 2-Methyl-1-hydroxybutyl-ThPP. (S)-3-Methyl-2-oxopentanoic acid + Thiamin diphosphate <=> 2-Methyl-1-hydroxybutyl-ThPP + CO2 (R07603, EC 1.2.4.4). Catalysed by 2-oxoisovalerate dehydrogenase E1 component subunit alpha: pdhA, MUN89_11365; 2-oxoisovalerate dehydrogenase E1 component subunit beta: MUN89_11370.
  Links 2-Methyl-1-hydroxybutyl-ThPP + Enzyme N6-(lipoyl)lysine and Thiamin diphosphate + [Dihydrolipoyllysine-residue (2-methylpropanoyl)transferase] S-(2-methylbutanoyl)dihydrolipoyllysine. 2-Methyl-1-hydroxybutyl-ThPP + Enzyme N6-(lipoyl)lysine <=> [Dihydrolipoyllysine-residue (2-methylpropanoyl)transferase] S-(2-methylbutanoyl)dihydrolipoyllysine + Thiamin diphosphate (R07604, EC 1.2.4.4). Catalysed by 2-oxoisovalerate dehydrogenase E1 component subunit alpha: pdhA, MUN89_11365; 2-oxoisovalerate dehydrogenase E1 component subunit beta: MUN89_11370.
  [Dihydrolipoyllysine-residue succinyltransferase] S-glutaryldihydrolipoyllysine => Enzyme N6-(dihydrolipoyl)lysine + Glutaryl-CoA. Glutaryl-CoA + Enzyme N6-(dihydrolipoyl)lysine <=> CoA + [Dihydrolipoyllysine-residue succinyltransferase] S-glutaryldihydrolipoyllysine (R02571, EC 2.3.1.61). Catalysed by 2-oxoglutarate dehydrogenase E2 component (dihydrolipoamide succinyltransferase): odhB (MUN89_17140).
  [Dihydrolipoyllysine-residue succinyltransferase] S-succinyldihydrolipoyllysine => Succinyl-CoA + Enzyme N6-(dihydrolipoyl)lysine. Succinyl-CoA + Enzyme N6-(dihydrolipoyl)lysine <=> CoA + [Dihydrolipoyllysine-residue succinyltransferase] S-succinyldihydrolipoyllysine (R02570, EC 2.3.1.61). Catalysed by 2-oxoglutarate dehydrogenase E2 component (dihydrolipoamide succinyltransferase): odhB.
  (R)-Lipoate => Lipoyl-AMP. ATP + (R)-Lipoate <=> Diphosphate + Lipoyl-AMP (R07770, EC 6.3.1.20). Catalysed by lipoate---protein ligase: MUN89_16435.
  Octanoic acid => [Lipoyl-carrier protein E2]-N6-octanoyl-L-lysine. ATP + Octanoic acid + Lipoyl-carrier protein E2 <=> [Lipoyl-carrier protein E2]-N6-octanoyl-L-lysine + AMP + Diphosphate (R12429, EC 6.3.1.20). Catalysed by lipoate---protein ligase: MUN89_16435.
  (R)-Lipoate => Lipoylprotein. ATP + (R)-Lipoate + Glycine cleavage system H <=> Lipoylprotein + AMP + Diphosphate (R12433, EC 6.3.1.20). Catalysed by lipoate---protein ligase: MUN89_16435.
  Dihydrolipoate => Dihydrolipoyl-AMP. ATP + Dihydrolipoate <=> Dihydrolipoyl-AMP + Diphosphate (R12434). Catalysed by lipoate---protein ligase: MUN89_16435.
  (R)-Lipoate => Enzyme N6-(lipoyl)lysine. ATP + (R)-Lipoate + Lipoyl-carrier protein E2 <=> Enzyme N6-(lipoyl)lysine + AMP + Diphosphate (R12449, EC 6.3.1.20). Catalysed by lipoate---protein ligase: MUN89_16435.

The pathway described above: Lipoic acid metabolism - Halobacillus salinarum
KEGG pathway hsan00785
Class: Metabolism > Metabolism of cofactors and vitamins

Modules complete in this genome:
  Pyruvate oxidation, pyruvate => acetyl-CoA (M00307)
  Lipoic acid biosynthesis, animals and bacteria, octanoyl-ACP => dihydrolipoyl-H => dihydrolipoyl-E2 (M00883)
